AGORA2 Jonquetella anthropi DSM 22815: NAD metabolism
Organism: Jonquetella anthropi DSM 22815
9 reactions and 7 genes.
Reactions are grouped by the subsystem they have in other AGORA2 strains.

- ATP + NAD+ → ADP + H+ + NADP+ in the cytoplasm. NAD Kinase (EC 2.7.1.23), encoded by JONANDRAFT_RS03555.
- dTTP + NAD+ → dTDP + H+ + NADP+ in the cytoplasm. NAD kinase (dTTP) (EC 2.7.1.23), encoded by JONANDRAFT_RS03555.
- phosphate + N-Ribosylnicotinamide ⇌ H+ + Nicotinamide + alpha-D-Ribose 1-phosphate in the cytoplasm. Purine-Nucleoside Phosphorylase (EC 2.4.2.-, 2.4.2.1), encoded by JONANDRAFT_RS00640.
- H2O + Nicotinamide → Nicotinate + Ammonium in the cytoplasm. nicotinamidase (EC 3.5.1.19), encoded by JONANDRAFT_RS01450.
- H+ + Nicotinate + 5-Phospho-alpha-D-ribose 1-diphosphate → Nicotinate D-ribonucleotide + Diphosphate in the cytoplasm. NAPRTase (EC 2.4.2.11), encoded by JONANDRAFT_RS06920.
- ATP + H+ + Nicotinate D-ribonucleotide → Deamino-NAD+ + Diphosphate in the cytoplasm. Nicotinate-Nucleotide Adenylyltransferase (EC 2.7.7.1, 2.7.7.18), encoded by JONANDRAFT_RS03585.
- ATP + Deamino-NAD+ + Ammonium → AMP + H+ + NAD+ + Diphosphate in the cytoplasm. NAD synthase (nh3) (EC 6.3.1.5, 6.3.5.1), encoded by JONANDRAFT_RS03475.
- 5,6-Dimethylbenzimidazole + Nicotinate D-ribonucleotide → N1-(5-Phospho-alpha-D-ribosyl)-5,6-dimethylbenzimidazole + H+ + Nicotinate in the cytoplasm. Nicotinate-nucleotide dimethylbenzimidazole phosphoribosyltransferase (EC 2.4.2.21), encoded by JONANDRAFT_RS01700.
- H+ + Nicotinate + alpha-D-Ribose 1-phosphate ⇌ Nicotinate D-ribonucleoside + phosphate in the cytoplasm. nucleotide phosphatase (EC 2.4.2.1), encoded by JONANDRAFT_RS00640.